DCAF6: predicted functional interactions
Reactome functional interaction network. Organism: Homo sapiens.

DCAF6 has a predicted functional interaction (classifier score) with DCAF8 (0.92), DDA1 (0.91), EEF1D (0.89), MAML2 (0.90), WDTC1 (0.93).